Vitamin B6 metabolism - Desulfovibrio legallii GTC18478
KEGG pathway dlg00750
Organism: Desulfovibrio legallii GTC18478
Projected from a reference pathway through KEGG orthologs, so not all of it need apply to this organism.
Only part of this genome's gene assignments is listed here.
Class: Metabolism > Metabolism of cofactors and vitamins

Reactions:
- D-Ribose 5-phosphate + D-Glyceraldehyde 3-phosphate + L-Glutamine => Pyridoxal phosphate. D-Ribose 5-phosphate + D-Glyceraldehyde 3-phosphate + L-Glutamine <=> Pyridoxal phosphate + L-Glutamate + 3 H2O + Orthophosphate (R10089, EC 4.3.3.6). Catalysed by pyridoxal 5'-phosphate synthase pdxS subunit: pdxS (GTC18478_09610).
